Organism: Oropetium thomaeum
Source: PlantRegMap
Method: promoter scan with the factor's binding motif, no further support

Genes with the motif in their promoter (217):
Oropetium_20150105_16032 Oropetium_20150105_24179 Oropetium_20150105_06743 Oropetium_20150105_17682 Oropetium_20150105_13792 Oropetium_20150105_16982 Oropetium_20150105_25293 Oropetium_20150105_10193 Oropetium_20150105_03388 Oropetium_20150105_15209 Oropetium_20150105_23355 Oropetium_20150105_23733 Oropetium_20150105_25721 Oropetium_20150105_14019 Oropetium_20150105_19922 Oropetium_20150105_27648 Oropetium_20150105_20505 Oropetium_20150105_27407 Oropetium_20150105_03893 Oropetium_20150105_24199 Oropetium_20150105_19060 Oropetium_20150105_01976 Oropetium_20150105_24656 Oropetium_20150105_06248 Oropetium_20150105_03994
Oropetium_20150105_01821 Oropetium_20150105_01496 Oropetium_20150105_12897 Oropetium_20150105_05636 Oropetium_20150105_09598 Oropetium_20150105_00711 Oropetium_20150105_11202 Oropetium_20150105_24113 Oropetium_20150105_17020 Oropetium_20150105_21481 Oropetium_20150105_04430 Oropetium_20150105_20753 Oropetium_20150105_23443 Oropetium_20150105_24757 Oropetium_20150105_25403 Oropetium_20150105_26042 Oropetium_20150105_09031 Oropetium_20150105_12168 Oropetium_20150105_01407 Oropetium_20150105_13443 Oropetium_20150105_26372 Oropetium_20150105_24670 Oropetium_20150105_19512 Oropetium_20150105_11652 Oropetium_20150105_14882
Oropetium_20150105_00283 Oropetium_20150105_04621 Oropetium_20150105_24550 Oropetium_20150105_18592 Oropetium_20150105_15856 Oropetium_20150105_13951 Oropetium_20150105_24929 Oropetium_20150105_11784 Oropetium_20150105_10393 Oropetium_20150105_06748 Oropetium_20150105_02103 Oropetium_20150105_15282 Oropetium_20150105_09972 Oropetium_20150105_12158 Oropetium_20150105_18450 Oropetium_20150105_09333 Oropetium_20150105_11675 Oropetium_20150105_28201 Oropetium_20150105_06605 Oropetium_20150105_16411 Oropetium_20150105_15212 Oropetium_20150105_11802 Oropetium_20150105_20910 Oropetium_20150105_24591 Oropetium_20150105_04663
Oropetium_20150105_00472 Oropetium_20150105_27478 Oropetium_20150105_24091 Oropetium_20150105_06723 Oropetium_20150105_24592 Oropetium_20150105_17728 Oropetium_20150105_13301 Oropetium_20150105_18039 Oropetium_20150105_15560 Oropetium_20150105_14302 Oropetium_20150105_15901 Oropetium_20150105_27102 Oropetium_20150105_12804 Oropetium_20150105_03697 Oropetium_20150105_07599 Oropetium_20150105_06111 Oropetium_20150105_02142 Oropetium_20150105_14796 Oropetium_20150105_07265 Oropetium_20150105_24227 Oropetium_20150105_03172 Oropetium_20150105_25217 Oropetium_20150105_22142 Oropetium_20150105_15595 Oropetium_20150105_04052
Oropetium_20150105_12229 Oropetium_20150105_11439 Oropetium_20150105_14596 Oropetium_20150105_23273 Oropetium_20150105_13534 Oropetium_20150105_26304 Oropetium_20150105_03628 Oropetium_20150105_00160 Oropetium_20150105_20970 Oropetium_20150105_09412 Oropetium_20150105_12577 Oropetium_20150105_08627 Oropetium_20150105_17945 Oropetium_20150105_23718 Oropetium_20150105_05171 Oropetium_20150105_16011 Oropetium_20150105_01452 Oropetium_20150105_07515 Oropetium_20150105_21533 Oropetium_20150105_26335 Oropetium_20150105_02711 Oropetium_20150105_01579 Oropetium_20150105_24973 Oropetium_20150105_05045 Oropetium_20150105_21949
Oropetium_20150105_13537 Oropetium_20150105_06667 Oropetium_20150105_09407 Oropetium_20150105_19509 Oropetium_20150105_08629 Oropetium_20150105_17729 Oropetium_20150105_02644 Oropetium_20150105_02671 Oropetium_20150105_12174 Oropetium_20150105_03389 Oropetium_20150105_08585 Oropetium_20150105_19539 Oropetium_20150105_06357 Oropetium_20150105_08013 Oropetium_20150105_03710 Oropetium_20150105_13361 Oropetium_20150105_23139 Oropetium_20150105_14773 Oropetium_20150105_14994 Oropetium_20150105_11153 Oropetium_20150105_27766 Oropetium_20150105_17038 Oropetium_20150105_21125 Oropetium_20150105_05906 Oropetium_20150105_06607
Oropetium_20150105_05164 Oropetium_20150105_05831 Oropetium_20150105_26547 Oropetium_20150105_02354 Oropetium_20150105_05297 Oropetium_20150105_23939 Oropetium_20150105_10000 Oropetium_20150105_07842 Oropetium_20150105_03043 Oropetium_20150105_10246 Oropetium_20150105_13919 Oropetium_20150105_23379 Oropetium_20150105_17626 Oropetium_20150105_03521 Oropetium_20150105_15304 Oropetium_20150105_03654 Oropetium_20150105_01079 Oropetium_20150105_26197 Oropetium_20150105_26149 Oropetium_20150105_18533 Oropetium_20150105_23832 Oropetium_20150105_02166 Oropetium_20150105_17925 Oropetium_20150105_27151 Oropetium_20150105_22931
Oropetium_20150105_25459 Oropetium_20150105_17506 Oropetium_20150105_27975 Oropetium_20150105_18163 Oropetium_20150105_06725 Oropetium_20150105_03843 Oropetium_20150105_00793 Oropetium_20150105_23274 Oropetium_20150105_11251 Oropetium_20150105_23891 Oropetium_20150105_07468 Oropetium_20150105_20402 Oropetium_20150105_04595 Oropetium_20150105_25614 Oropetium_20150105_01677 Oropetium_20150105_09149 Oropetium_20150105_04546 Oropetium_20150105_03804 Oropetium_20150105_09141 Oropetium_20150105_17540 Oropetium_20150105_01210 Oropetium_20150105_23415 Oropetium_20150105_16491 Oropetium_20150105_22734 Oropetium_20150105_02987
Oropetium_20150105_10405 Oropetium_20150105_00197 Oropetium_20150105_16037 Oropetium_20150105_25273 Oropetium_20150105_16160 Oropetium_20150105_08248 Oropetium_20150105_21690 Oropetium_20150105_00473 Oropetium_20150105_18440 Oropetium_20150105_22489 Oropetium_20150105_25613 Oropetium_20150105_25427 Oropetium_20150105_09042 Oropetium_20150105_04078 Oropetium_20150105_12496 Oropetium_20150105_20946 Oropetium_20150105_19131

Regulon: Oropetium_20150105_05045 targets
